Polypeptide chain elongation in Bacteroides caccae CL03T12C61

Class: Protein biosynthesis. Proteins placed by automatic annotation (unreviewed entries).

Other members. Genes: efp (HMPREF1061_03476, I9PM69)
